A KEGG organism pathway
Organism: Bradyrhizobium xenonodulans (Prokaryotes > Bacteria > Alphaproteobacteria > Bradyrhizobium)
Projected from a reference pathway through KEGG orthologs, so not all of it need apply to this organism.
Only part of this genome's gene assignments is listed here.

## Reaction sequence 1
Step 1: Pantothenate => D-4'-Phosphopantothenate. ATP + Pantothenate <=> ADP + D-4'-Phosphopantothenate (R03018, EC 2.7.1.33). Catalysed by type I pantothenate kinase: coaA (I3J27_00890).
Step 2: D-4'-Phosphopantothenate => (R)-4'-Phosphopantothenoyl-L-cysteine. CTP + D-4'-Phosphopantothenate + L-Cysteine <=> CMP + Diphosphate + (R)-4'-Phosphopantothenoyl-L-cysteine (R04231, EC 6.3.2.5). Catalysed by phosphopantothenoylcysteine decarboxylase / phosphopantothenate---cysteine ligase: coaBC (I3J27_00350).
Step 3: (R)-4'-Phosphopantothenoyl-L-cysteine => Pantetheine 4'-phosphate. (R)-4'-Phosphopantothenoyl-L-cysteine <=> Pantetheine 4'-phosphate + CO2 (R03269, EC 4.1.1.36). Catalysed by phosphopantothenoylcysteine decarboxylase / phosphopantothenate---cysteine ligase: coaBC.
Step 4: Pantetheine 4'-phosphate <=> Dephospho-CoA. ATP + Pantetheine 4'-phosphate <=> Diphosphate + Dephospho-CoA (R03035, EC 2.7.7.3). Catalysed by pantetheine-phosphate adenylyltransferase: coaD (I3J27_19855).
Step 5: Dephospho-CoA => CoA. ATP + Dephospho-CoA <=> ADP + CoA (R00130, EC 2.7.1.24). Catalysed by dephospho-CoA kinase: coaE (I3J27_00975).

## Reaction sequence 2 (genes listed for only part of it)
Step 1: L-Valine <=> 3-Methyl-2-oxobutanoic acid. Reaction R01214.
Step 2: 3-Methyl-2-oxobutanoic acid => 2-Dehydropantoate. 5,10-Methylenetetrahydrofolate + 3-Methyl-2-oxobutanoic acid + H2O <=> Tetrahydrofolate + 2-Dehydropantoate (R01226, EC 2.1.2.11). Catalysed by 3-methyl-2-oxobutanoate hydroxymethyltransferase: panB (I3J27_34410).
Step 3: 2-Dehydropantoate <=> (R)-Pantoate. Reaction R02472.
Step 4: New starting compound: L-Aspartate => beta-Alanine. L-Aspartate <=> beta-Alanine + CO2 (R00489, EC 4.1.1.11). Catalysed by aspartate 1-decarboxylase: I3J27_34435.
Step 5: (R)-Pantoate + beta-Alanine => Pantothenate. ATP + (R)-Pantoate + beta-Alanine <=> AMP + Diphosphate + Pantothenate (R02473, EC 6.3.2.1). Catalysed by pantoate--beta-alanine ligase: panC (I3J27_22340), panC (I3J27_34405).

## Further reactions
3-Aminopropanal => beta-Alanine. 3-Aminopropanal + NAD+ + H2O <=> beta-Alanine + NADH + H+ (R00904, EC 1.2.1.3). Catalysed by aldehyde dehydrogenase (NAD+): I3J27_14920.
Pantetheine 4'-phosphate <=> Dephospho-CoA. Dephospho-CoA + H2O <=> Pantetheine 4'-phosphate + AMP (R03036, EC 3.6.1.9). Catalysed by nucleoside triphosphate diphosphatase: mazG (I3J27_18915).
CoA + Apo-[acyl-carrier protein] => Acyl-carrier protein + Adenosine 3',5'-bisphosphate. CoA + Apo-[acyl-carrier protein] <=> Adenosine 3',5'-bisphosphate + Acyl-carrier protein (R01625, EC 2.7.8.7). Catalysed by holo-[acyl-carrier protein] synthase: acpS (I3J27_21850).
Pyruvate => (S)-2-Acetolactate. (S)-2-Acetolactate + CO2 <=> 2 Pyruvate (R00226, EC 2.2.1.6). Catalysed by acetolactate synthase I/II/III large subunit: I3J27_06665, I3J27_09825, I3J27_11135, I3J27_16255, I3J27_25975, I3J27_27985, I3J27_29650; acetolactate synthase I/III small subunit: ilvN (I3J27_27980).
(S)-2-Acetolactate => (R)-2,3-Dihydroxy-3-methylbutanoate. (R)-2,3-Dihydroxy-3-methylbutanoate + NADP+ <=> (S)-2-Acetolactate + NADPH + H+ (R04439, EC 1.1.1.86). Catalysed by ketol-acid reductoisomerase: ilvC (I3J27_27960).
(R)-2,3-Dihydroxy-3-methylbutanoate => 3-Methyl-2-oxobutanoic acid. (R)-2,3-Dihydroxy-3-methylbutanoate <=> 3-Methyl-2-oxobutanoic acid + H2O (R04441, EC 4.2.1.9). Catalysed by dihydroxy-acid dehydratase: ilvD (I3J27_19305), ilvD (I3J27_20170), ilvD (I3J27_26440).
5,6-Dihydrouracil => 3-Ureidopropionate. 5,6-Dihydrouracil + H2O <=> 3-Ureidopropionate (R02269, EC 3.5.2.2). Catalysed by dihydropyrimidinase: hydA (I3J27_05330), hydA (I3J27_12930).
Pantetheine => Pantetheine 4'-phosphate. ATP + Pantetheine <=> ADP + Pantetheine 4'-phosphate (R02971, EC 2.7.1.33). Catalysed by type I pantothenate kinase: coaA.
N-((R)-Pantothenoyl)-L-cysteine => (R)-4'-Phosphopantothenoyl-L-cysteine. ATP + N-((R)-Pantothenoyl)-L-cysteine <=> ADP + (R)-4'-Phosphopantothenoyl-L-cysteine (R04391, EC 2.7.1.33). Catalysed by type I pantothenate kinase: coaA.

Name of this pathway: Pantothenate and CoA biosynthesis - Bradyrhizobium xenonodulans
KEGG pathway bxn00770
Class: Metabolism > Metabolism of cofactors and vitamins

## Modules complete in this genome
Valine/isoleucine biosynthesis, pyruvate => valine / 2-oxobutanoate => isoleucine (M00019)
Pantothenate biosynthesis, valine/L-aspartate => pantothenate (M00119)
Coenzyme A biosynthesis, pantothenate => CoA (M00120)
